MapMan bin: Protein biosynthesis > ribosome biogenesis > small ribosomal subunit (SSU) > SSU processome > pre-40S ribosomal subunit nuclear assembly > assembly factor (NOC4)
Species: Eragrostis curvula
Database: MapMan bin assignment (PLAZA 5.0)
Identifier: 17.1.3.2.1.13
Parent bin: Protein biosynthesis > ribosome biogenesis > small ribosomal subunit (SSU) > SSU processome > pre-40S ribosomal subunit nuclear assembly

Genes assigned to this bin (1):
- EJB05_39555
